A KEGG organism pathway
Organism: Pseudonocardia autotrophica (Prokaryotes > Bacteria > Actinomycetota > Pseudonocardia)
Genes are placed on KEGG's reference pathway by orthology. The organism may not use every step.

Reactions:
- 2-Oxo-3-hydroxy-4-phosphobutanoate <=> O-Phospho-4-hydroxy-L-threonine. O-Phospho-4-hydroxy-L-threonine + 2-Oxoglutarate <=> 2-Oxo-3-hydroxy-4-phosphobutanoate + L-Glutamate (R05085, EC 2.6.1.52). Catalysed by phosphoserine aminotransferase: serC (Pdca_07310).
- Pyridoxine phosphate => Pyridoxal phosphate. Pyridoxine phosphate + Oxygen <=> Hydrogen peroxide + Pyridoxal phosphate (R00278, EC 1.4.3.5). Catalysed by pyridoxamine 5'-phosphate oxidase: pdxH (Pdca_07360).
- D-Ribose 5-phosphate + D-Glyceraldehyde 3-phosphate + L-Glutamine => Pyridoxal phosphate. D-Ribose 5-phosphate + D-Glyceraldehyde 3-phosphate + L-Glutamine <=> Pyridoxal phosphate + L-Glutamate + 3 H2O + Orthophosphate (R10089, EC 4.3.3.6). Catalysed by pyridoxal 5'-phosphate synthase pdxS subunit: pdxS (Pdca_30610); pyridoxal 5'-phosphate synthase pdxT subunit: pdxT (Pdca_30740).
- O-Phospho-4-hydroxy-L-threonine => 4-Hydroxy-L-threonine. O-Phospho-4-hydroxy-L-threonine + H2O <=> 4-Hydroxy-L-threonine + Orthophosphate (R05086, EC 4.2.3.1). Catalysed by threonine synthase: thrC (Pdca_23040), Pdca_55200.
- Pyridoxine <=> Pyridoxal. Pyridoxine + NADP+ <=> Pyridoxal + NADPH + H+ (R01708, EC 1.1.1.65). Catalysed by pyridoxine 4-dehydrogenase: Pdca_21810.
- Pyridoxine <=> Pyridoxal. Pyridoxine + Oxygen <=> Pyridoxal + Hydrogen peroxide (R01711, EC 1.4.3.5). Catalysed by pyridoxamine 5'-phosphate oxidase: pdxH.
- Pyridoxamine phosphate => Pyridoxal phosphate. Pyridoxamine phosphate + H2O + Oxygen <=> Pyridoxal phosphate + Ammonia + Hydrogen peroxide (R00277, EC 1.4.3.5). Catalysed by pyridoxamine 5'-phosphate oxidase: pdxH.
- Pyridoxamine <=> Pyridoxal. Pyridoxamine + H2O + Oxygen <=> Pyridoxal + Ammonia + Hydrogen peroxide (R01710, EC 1.4.3.5). Catalysed by pyridoxamine 5'-phosphate oxidase: pdxH.

Name of this pathway: Vitamin B6 metabolism - Pseudonocardia autotrophica
KEGG pathway paut00750
Class: Metabolism > Metabolism of cofactors and vitamins

Modules complete in this genome:
- Pyridoxal phosphate biosynthesis, R5P + glyceraldehyde-3P + glutamine => pyridoxal-P (M00916)
